Lipoprotein biosynthesis (signal peptide cleavage) in Chryseobacterium phosphatilyticum

Class: Protein modification. Proteins placed by automatic annotation (unreviewed entries).

Other members. Genes: lspA (C1631_019820, A0A316X042)
